Hexose metabolism in Paramesorhizobium deserti

Class: Carbohydrate metabolism. Proteins placed by automatic annotation (unreviewed entries).

Member: aldose 1-epimerase (EC 5.1.3.3). Genes: ATN84_13140 (A0A135HUT3), ATN84_03035 (A0A135I254)
  alpha-D-glucose = beta-D-glucose [RHEA:10264]
